Organism: Medicago truncatula
Source: MapMan bin assignment (PLAZA 5.0)

Genes assigned to this bin (2):
- Medtr5g020020
- Medtr8g077810

MapMan bin: Phytohormone action > brassinosteroid > biosynthesis > steroid 22-alpha-hydroxylase (DWF4)
Identifier: 11.3.1.1
Parent bin: Phytohormone action > brassinosteroid > biosynthesis
